Glycerol degradation via glycerol kinase pathway in Methylobacterium nonmethylotrophicum

Class: Polyol metabolism. Proteins placed by automatic annotation (unreviewed entries).

Sub-pathway: sn-glycerol 3-phosphate from glycerol
Step 1 of 1: glycerol kinase (EC 2.7.1.30). Genes: glpK (EU555_12680, A0A4Z0NSL6)
  glycerol + ATP = sn-glycerol 3-phosphate + ADP + H(+) [RHEA:21644]
